Lipoprotein biosynthesis (signal peptide cleavage) in Cuspidothrix issatschenkoi CHARLIE-1

Class: Protein modification. Proteins placed by automatic annotation (unreviewed entries).

Other members. Genes: lspA (CUN59_00280, A0A2S6CZV6)
